Glycerophospholipid metabolism in Trinickia terrae

Class: Membrane lipid metabolism. Proteins placed by automatic annotation (unreviewed entries).

Member: glycerol-3-phosphate dehydrogenase [NAD(P)(+)] (EC 1.1.1.94); glycerol-3-phosphate dehydrogenase (NAD(+)) (EC 1.1.1.8). Genes: gpsA (FAZ69_11610, A0A4U1I801)
  sn-glycerol 3-phosphate + NAD(+) = dihydroxyacetone phosphate + NADH + H(+) [RHEA:11092]
  sn-glycerol 3-phosphate + NADP(+) = dihydroxyacetone phosphate + NADPH + H(+) [RHEA:11096]
